Molybdopterin biosynthesis in Rossellomorea marisflavi 151-25

Genome GCF_009806575.1 (Bacilli); 1 of 12 orthologous groups present.

- ThiF, Molybdopterin biosynthesis adenylyltransferase (COG0476; EC 2.7.7.80): D5E69_RS12075 (WP_159129720.1, 354 aa), D5E69_RS23185 (WP_249931629.1, 288 aa)
Not found in this genome: ModA (COG0725), ModB (COG4149), ModC (COG4148), MoaA (COG2896), MoaC (COG0315), MoaE (COG0314), MoaD (COG1977), MobA (COG0746), MobB (COG1763), MoeA (COG0303), MoaB (COG0521)
